Glucagon signaling pathway - Colobus angolensis palliatus (Angola colobus)
KEGG pathway cang04922
Organism: Colobus angolensis palliatus (Angola colobus) (Eukaryotes > Animals > Mammals > Primates)
Derived from the reference map by orthology, which does not show that the pathway is active here.
Class: Organismal Systems > Endocrine system

Interactions and regulation (reference wiring, genes placed by orthology)
* AKT1/AKT2/AKT3 activates PDE3B.
* PDE3B inhibits 3',5'-Cyclic AMP.
* 3',5'-Cyclic AMP activates PRKACG/PRKACA/PRKACB.
* PRKACG/PRKACA/PRKACB activates CREB1 group (CREB1, ATF2, ATF4, CREB3L4, CREB3L2, CREB3L3, CREB3, CREB3L1, CREB5), ITPR1/ITPR2/ITPR3, PFKFB1 and the complex of PHKA2 group (PHKA2, PHKB, PHKA1, PHKG2, PHKG1) + CALML6 group (CALML6, CALM2, CALML4, CALM1, CALML3, CALML5, CALM3, 105508278 [CALM]) by phosphorylation.
* PRKACG/PRKACA/PRKACB inhibits SIK2, GYS1/GYS2 and PKM/105522194 [PK] by phosphorylation.
* PRKACG/PRKACA/PRKACB indirectly activates PPP4R3A group (PPP4R3A, PPP4R3B, PPP4C, 105506862 [SMEK]) and PRKAA2 group (PRKAA2, PRKAA1, PRKAB1, PRKAB2, PRKAG3, PRKAG1, PRKAG2).
* CREB1 group changes state to CREB1 group.
* PPP4R3A group inhibits CRTC2 by dephosphorylation.
* CRTC2 changes state to CRTC2.
* SIK2 inhibits CRTC2 by phosphorylation.
* PRKAA2 group inhibits ACACA/ACACB by phosphorylation.
* The complex of PHKA2 group + CALML6 group activates PYGM/PYGB/PYGL by phosphorylation.
* The complex of CREB1 group + CRTC2 + CREBBP/EP300 induces expression of PPARGC1A, SIK1, G6PC1/G6PC3/G6PC2, PCK2/PCK1 and CPT1A/CPT1B/CPT1C.
* PPARGC1A changes state to PPARGC1A.
* SIK1 inhibits CRTC2 by phosphorylation.
* GCG activates GCGR.
* GCGR activates 105506399 [GNAS]/105506400 [GNAS] and GNAQ.
* GNAQ activates PLCB2 group (PLCB2, PLCB1, PLCB3, PLCB4).
* PLCB2 group activates D-myo-Inositol 1,4,5-trisphosphate.
* D-myo-Inositol 1,4,5-trisphosphate activates ITPR1/ITPR2/ITPR3.
* 105506399 [GNAS]/105506400 [GNAS] activates ADCY2.
* ADCY2 activates 3',5'-Cyclic AMP.
* Calcium cation activates CAMK2G group (CAMK2G, CAMK2A, CAMK2B, CAMK2D) and PPP3CB group (PPP3CB, PPP3CC, PPP3CA, PPP3R2).
* PPP3CB group activates CRTC2 by dephosphorylation.
* CAMK2G group indirectly activates FOXO1 by phosphorylation.
* FOXO1 changes state to FOXO1.
* The complex of PPARGC1A + PPARA induces expression of G6PC1/G6PC3/G6PC2, PCK2/PCK1 and CPT1A/CPT1B/CPT1C.
* The complex of PPARGC1A + FOXO1 induces expression of G6PC1/G6PC3/G6PC2, PCK2/PCK1 and CPT1A/CPT1B/CPT1C.
* Malonyl-CoA inhibits CPT1A/CPT1B/CPT1C.
* PRMT1 activates FOXO1.
* beta-D-Fructose 2,6-bisphosphate activates PFKM/PFKL/PFKP.
* beta-D-Fructose 2,6-bisphosphate inhibits FBP2/FBP1.

Genes
* 105501671: L-lactate dehydrogenase A chain isoform X1 [K00016; EC 1.1.1.27]
* 105507160: L-lactate dehydrogenase B chain-like isoform X1 [K00016; EC 1.1.1.27]
* LDHA (105508586): L-lactate dehydrogenase A chain isoform X1 [K00016; EC 1.1.1.27]
* 105508587: L-lactate dehydrogenase C chain-like [K00016; EC 1.1.1.27]
* LDHAL6A (105508588): L-lactate dehydrogenase A-like 6A [K00016; EC 1.1.1.27]
* LDHAL6B (105510609): L-lactate dehydrogenase A-like 6B isoform X1 [K00016; EC 1.1.1.27]
* LDHB (105521058): L-lactate dehydrogenase B chain isoform X1 [K00016; EC 1.1.1.27]
* 105526359: L-lactate dehydrogenase B chain-like [K00016; EC 1.1.1.27]
* 105500603: pyruvate dehydrogenase E1 component subunit alpha, somatic form, mitochondrial isoform X1 [K00161; EC 1.2.4.1]
* PDHA2 (105505171): pyruvate dehydrogenase E1 component subunit alpha, testis-specific form, mitochondrial isoform X1 [K00161; EC 1.2.4.1]
* PDHA1 (105510426): pyruvate dehydrogenase E1 component subunit alpha, somatic form, mitochondrial isoform X1 [K00161; EC 1.2.4.1]
* PDHB (105515408): pyruvate dehydrogenase E1 component subunit beta, mitochondrial isoform X1 [K00162; EC 1.2.4.1]
* PYGM (105512199): glycogen phosphorylase, muscle form isoform X1 [K00688; EC 2.4.1.1]
* PYGB (105519006): glycogen phosphorylase, brain form isoform X1 [K00688; EC 2.4.1.1]
* PYGL (105522382): glycogen phosphorylase, liver form isoform X1 [K00688; EC 2.4.1.1]
* GYS1 (105514878): glycogen [starch] synthase, muscle [K00693; EC 2.4.1.11]
* GYS2 (105521051): glycogen [starch] synthase, liver [K00693; EC 2.4.1.11]
* PFKM (105507667): ATP-dependent 6-phosphofructokinase, muscle type isoform X1 [K00850; EC 2.7.1.11]
* PFKL (105520412): LOW QUALITY PROTEIN: ATP-dependent 6-phosphofructokinase, liver type [K00850; EC 2.7.1.11]
* PFKP (105521713): ATP-dependent 6-phosphofructokinase, platelet type isoform X1 [K00850; EC 2.7.1.11]
* PHKG2 (105505688): phosphorylase b kinase gamma catalytic chain, liver/testis isoform isoform X1 [K00871; EC 2.7.11.19]
* PHKG1 (105509408): phosphorylase b kinase gamma catalytic chain, skeletal muscle/heart isoform isoform X1 [K00871; EC 2.7.11.19]
* PKM (105520216): pyruvate kinase PKM [K00873; EC 2.7.1.40]
* 105522194: pyruvate kinase PKM isoform X1 [K00873; EC 2.7.1.40]
* G6PC1 (105502979): glucose-6-phosphatase isoform X1 [K01084; EC 3.1.3.9]
* G6PC3 (105510359): glucose-6-phosphatase 3 isoform X1 [K01084; EC 3.1.3.9]
* G6PC2 (105525061): glucose-6-phosphatase 2 isoform X1 [K01084; EC 3.1.3.9]
* PCK2 (105503742): phosphoenolpyruvate carboxykinase [GTP], mitochondrial isoform X1 [K01596; EC 4.1.1.32]
* PCK1 (105507958): phosphoenolpyruvate carboxykinase, cytosolic [GTP] [K01596; EC 4.1.1.32]
* 105506124: LOW QUALITY PROTEIN: phosphoglycerate mutase 1-like [K01834; EC 5.4.2.11]
* 105513538: LOW QUALITY PROTEIN: phosphoglycerate mutase 1-like [K01834; EC 5.4.2.11]
* PGAM2 (105515050): phosphoglycerate mutase 2 [K01834; EC 5.4.2.11]
* PGAM1 (105518275): phosphoglycerate mutase 1 [K01834; EC 5.4.2.11]
* 105519051: phosphoglycerate mutase 1-like [K01834; EC 5.4.2.11]
* ACACB (105508229): LOW QUALITY PROTEIN: acetyl-CoA carboxylase 2 [K01946; EC 6.4.1.2, 6.3.4.14, 2.1.3.15]
* CALML6 (105503892): calmodulin-like protein 6 isoform X1 [K02183]
* CALM2 (105507398): calmodulin isoform X1 [K02183]
* 105508278: calmodulin-alpha-like [K02183]
* CALML4 (105510515): LOW QUALITY PROTEIN: calmodulin-like protein 4 [K02183]
* CALM1 (105517053): calmodulin isoform X1 [K02183]
* CALML3 (105522538): calmodulin-like protein 3 [K02183]
* CALML5 (105522539): calmodulin-like protein 5 [K02183]
* CALM3 (105526853): calmodulin isoform X1 [K02183]
* FBP2 (105501524): fructose-1,6-bisphosphatase isozyme 2 [K03841; EC 3.1.3.11]
* FBP1 (105501555): fructose-1,6-bisphosphatase 1 [K03841; EC 3.1.3.11]
* PRKACG (105516624): cAMP-dependent protein kinase catalytic subunit gamma [K04345; EC 2.7.11.11]
* PRKACA (105519745): cAMP-dependent protein kinase catalytic subunit alpha isoform X1 [K04345; EC 2.7.11.11]
* PRKACB (105521806): cAMP-dependent protein kinase catalytic subunit beta isoform X1 [K04345; EC 2.7.11.11]
* PPP3CB (105501948): serine/threonine-protein phosphatase 2B catalytic subunit beta isoform isoform X1 [K04348; EC 3.1.3.16]
* PPP3CC (105510183): serine/threonine-protein phosphatase 2B catalytic subunit gamma isoform isoform X1 [K04348; EC 3.1.3.16]
* PPP3CA (105512672): serine/threonine-protein phosphatase 2B catalytic subunit alpha isoform isoform X1 [K04348; EC 3.1.3.16]
* ATF4 (105527761): cyclic AMP-dependent transcription factor ATF-4 isoform X1 [K04374]
* ATF2 (105513158): cyclic AMP-dependent transcription factor ATF-2 isoform X1 [K04450]
* AKT1 (105518411): RAC-alpha serine/threonine-protein kinase isoform X1 [K04456; EC 2.7.11.1]
* AKT2 (105519178): RAC-beta serine/threonine-protein kinase [K04456; EC 2.7.11.1]
* AKT3 (105521497): RAC-gamma serine/threonine-protein kinase isoform X1 [K04456; EC 2.7.11.1]
* CREBBP (105517600): CREB-binding protein [K04498; EC 2.3.1.48]
* EP300 (105527738): LOW QUALITY PROTEIN: histone acetyltransferase p300 [K04498; EC 2.3.1.48]
* CAMK2G (105502029): calcium/calmodulin-dependent protein kinase type II subunit gamma [K04515; EC 2.7.11.17]
* CAMK2A (105504229): calcium/calmodulin-dependent protein kinase type II subunit alpha isoform X1 [K04515; EC 2.7.11.17]
* CAMK2B (105515058): calcium/calmodulin-dependent protein kinase type II subunit beta [K04515; EC 2.7.11.17]
* CAMK2D (105516259): calcium/calmodulin-dependent protein kinase type II subunit delta isoform X1 [K04515; EC 2.7.11.17]
* GCGR (105525141): glucagon receptor [K04583]
* 105506399: neuroendocrine secretory protein 55 [K04632]
* 105506400: guanine nucleotide-binding protein G(s) subunit alpha isoform X1 [K04632]
* GNAQ (105520744): guanine nucleotide-binding protein G(q) subunit alpha [K04634]
* ITPR1 (105508383): inositol 1,4,5-trisphosphate receptor type 1 [K04958]
* ITPR2 (105515211): inositol 1,4,5-trisphosphate receptor type 2 [K04959]
* ITPR3 (105514217): inositol 1,4,5-trisphosphate receptor type 3 [K04960]
* GCG (105515312): glucagon [K05259]
* PLCB2 (105505028): 1-phosphatidylinositol 4,5-bisphosphate phosphodiesterase beta-2 [K05858; EC 3.1.4.11]
* PLCB1 (105510999): 1-phosphatidylinositol 4,5-bisphosphate phosphodiesterase beta-1 [K05858; EC 3.1.4.11]
* PLCB3 (105512214): 1-phosphatidylinositol 4,5-bisphosphate phosphodiesterase beta-3 [K05858; EC 3.1.4.11]
* PLCB4 (105516588): 1-phosphatidylinositol 4,5-bisphosphate phosphodiesterase beta-4 isoform X1 [K05858; EC 3.1.4.11]
* CREB1 (105517357): cyclic AMP-responsive element-binding protein 1 isoform X1 [K05870]
* PPP3R2 (105518142): calcineurin subunit B type 2 [K06268]
* PHKA2 (105510428): phosphorylase kinase alpha/beta subunit [K07190]
* PHKB (105519290): phosphorylase kinase alpha/beta subunit [K07190]
* PHKA1 (105523865): phosphorylase kinase alpha/beta subunit [K07190]
* PRKAA2 (105511429): 5'-AMP-activated protein kinase catalytic subunit alpha-2 [K07198; EC 2.7.11.31]
* PRKAA1 (105513523): 5'-AMP-activated protein kinase catalytic subunit alpha-1 isoform X1 [K07198; EC 2.7.11.31]
* PRKAB1 (105502311): 5'-AMP-activated protein kinase, regulatory beta subunit [K07199]
* PRKAB2 (105518315): 5'-AMP-activated protein kinase, regulatory beta subunit [K07199]
* PRKAG3 (105504715): 5'-AMP-activated protein kinase, regulatory gamma subunit [K07200]
* PRKAG1 (105507639): 5'-AMP-activated protein kinase, regulatory gamma subunit [K07200]
* PRKAG2 (105511348): 5'-AMP-activated protein kinase, regulatory gamma subunit [K07200]
* FOXO1 (105512518): forkhead box protein O1 [K07201]
* PPARGC1A (105507234): alpha peroxisome proliferator-activated receptor gamma coactivator 1-alpha [K07202]
* PPARA (105506588): peroxisome proliferator-activated receptor alpha [K07294]
* SLC2A1 (105514086): solute carrier family 2, facilitated glucose transporter member 1 [K07299]
* SLC2A2 (105516713): MFS transporter, SP family, solute carrier family 2 (facilitated glucose transporter), member 2 [K07593]
* ADCY2 (105510962): adenylate cyclase type 2 [K08042; EC 4.6.1.1]
* CPT1A (105512062): carnitine O-palmitoyltransferase 1, liver isoform [K08765; EC 2.3.1.21]
* CREB5 (105509398): cyclic AMP-responsive element-binding protein 5 isoform X1 [K09047]
* CREB3L4 (105501991): cyclic AMP-responsive element-binding protein 3-like protein 4 isoform X1 [K09048]
* CREB3L2 (105511389): cyclic AMP-responsive element-binding protein 3-like protein 2 [K09048]
* CREB3L3 (105512935): cyclic AMP-responsive element-binding protein 3-like protein 3 [K09048]
* CREB3 (105517772): cyclic AMP-responsive element-binding protein 3 [K09048]
* CREB3L1 (105527110): cyclic AMP-responsive element-binding protein 3-like protein 1 [K09048]
* ACACA (105520050): acetyl-CoA carboxylase 1 isoform X1 [K11262; EC 6.4.1.2, 6.3.4.14, 2.1.3.15]
* SIRT1 (105501058): NAD-dependent protein deacetylase sirtuin-1 isoform X1 [K11411; EC 2.3.1.286]
* PRMT1 (105514761): LOW QUALITY PROTEIN: protein arginine N-methyltransferase 1 [K11434; EC 2.1.1.319]
* GCK (105515056): glucokinase isoform X1 [K12407; EC 2.7.1.2]
* PDE3B (105521907): cGMP-inhibited 3',5'-cyclic phosphodiesterase B isoform X1 [K13296; EC 3.1.4.17]
* PPP4C (105505638): serine/threonine-protein phosphatase 4 catalytic subunit isoform X1 [K15423; EC 3.1.3.16]
* SIK2 (105501009): serine/threonine-protein kinase SIK2 isoform X1 [K16311; EC 2.7.11.1]
* CRTC2 (105501990): CREB-regulated transcription coactivator 2 [K16333]
* 105506862: protein phosphatase 4 regulatory subunit 3 [K17491]
* PPP4R3A (105517046): protein phosphatase 4 regulatory subunit 3 [K17491]
* PPP4R3B (105522858): protein phosphatase 4 regulatory subunit 3 [K17491]
* SIK1 (105520397): serine/threonine-protein kinase SIK1 [K19008; EC 2.7.11.1]
* PFKFB1 (105514925): 6-phosphofructo-2-kinase/fructose-2, 6-bisphosphatase 1 [K19028; EC 2.7.1.105, 3.1.3.46]
* CPT1B (105511975): carnitine O-palmitoyltransferase 1, muscle isoform [K19523; EC 2.3.1.21]
* CPT1C (105514759): carnitine O-palmitoyltransferase 1, brain isoform isoform X1 [K19524; EC 2.3.1.21]
